MapMan bin: Protein translocation > mitochondrion > inner mitochondrion membrane TIM22 insertion system
Species: Fragaria vesca
Database: MapMan bin assignment (PLAZA 5.0)
Identifier: 23.2.4
Parent bin: Protein translocation > mitochondrion
Child terms with annotated genes: Protein translocation > mitochondrion > inner mitochondrion membrane TIM22 insertion system > component Tim22 (1); Protein translocation > mitochondrion > inner mitochondrion membrane TIM22 insertion system > component Tim8 (2); Protein translocation > mitochondrion > inner mitochondrion membrane TIM22 insertion system > component Tim9 (2); Protein translocation > mitochondrion > inner mitochondrion membrane TIM22 insertion system > component Tim10 (1); Protein translocation > mitochondrion > inner mitochondrion membrane TIM22 insertion system > component Tim13 (2)

Protein translocation > mitochondrion > inner mitochondrion membrane TIM22 insertion system > component Tim22 (1):
- FvH4_3g39470

Protein translocation > mitochondrion > inner mitochondrion membrane TIM22 insertion system > component Tim8 (2):
- FvH4_5g07110
- FvH4_5g08990

Protein translocation > mitochondrion > inner mitochondrion membrane TIM22 insertion system > component Tim9 (2):
FvH4_6g13690 FvH4_3g36110

Protein translocation > mitochondrion > inner mitochondrion membrane TIM22 insertion system > component Tim10 (1):
FvH4_3g37430

Protein translocation > mitochondrion > inner mitochondrion membrane TIM22 insertion system > component Tim13 (2):
FvH4_5g07140, FvH4_5g10420
